Organism: Cellulomonas biazotea. Proteins placed by automatic annotation (unreviewed entries).

Sub-pathway: UDP from UMP (UMPK route)
Step 1 of 1: UMP kinase (EC 2.7.4.22). Genes: pyrH (CBZ_29580, A0A402DUX8)
  UMP + ATP = UDP + ADP [RHEA:24400]

Sub-pathway: CTP from UDP
Step 2 of 2: CTP synthase (glutamine hydrolyzing) (EC 6.3.4.2). Genes: pyrG (CBZ_35520, A0A402DWM2)
  UTP + L-glutamine + ATP + H2O = CTP + L-glutamate + ADP + phosphate + 2 H(+) [RHEA:26426]
  L-glutamine + H2O = L-glutamate + NH4(+) [RHEA:15889]
  UTP + NH4(+) + ATP = CTP + ADP + phosphate + 2 H(+) [RHEA:16597]

Pathway: CTP biosynthesis via de novo pathway (pyrimidine metabolism) in Cellulomonas biazotea.
